Siroheme biosynthesis in Streptomyces harbinensis

Class: Porphyrin-containing compound metabolism. Proteins placed by automatic annotation (unreviewed entries).

Sub-pathway: sirohydrochlorin from precorrin-2
Step 1 of 1: precorrin-2 dehydrogenase (EC 1.3.1.76). Genes: SAMN05444716_102368 (A0A1I6QVZ7)
  precorrin-2 + NAD(+) = sirohydrochlorin + NADH + 2 H(+) [RHEA:15613]
